Organism: Spirodela polyrhiza
Source: MapMan bin assignment (MapMan store resource 545)

Cell wall acid beta-fructofuranosidase (1):
spipo9g0037600

Vacuolar acid beta-fructofuranosidase (1):
spipo1g0086300

Alkaline (5):
spipo0g0007700, spipo7g0042700, spipo3g0020700, spipo13g0010800, spipo4g0116600

Vacuolar/cell wall inhibitor (1):
spipo4g0091400

MapMan bin: Carbohydrate metabolism > sucrose metabolism > degradation > invertase activities
Identifier: 3.1.4.1
Parent bin: Carbohydrate metabolism > sucrose metabolism > degradation
Child terms with annotated genes: Carbohydrate metabolism > sucrose metabolism > degradation > invertase activities > cell wall acid beta-fructofuranosidase (CWIN) (1); Carbohydrate metabolism > sucrose metabolism > degradation > invertase activities > vacuolar acid beta-fructofuranosidase (VIN) (1); Carbohydrate metabolism > sucrose metabolism > degradation > invertase activities > alkaline sucrose-specific invertase (CIN) (5); Carbohydrate metabolism > sucrose metabolism > degradation > invertase activities > vacuolar/cell wall invertase inhibitor (VIF2) (1)
